Ciclev10006752m.g targets
Citrus clementina, PlantRegMap

Method: promoter scan with the factor's binding motif, no further support

Genes with the motif in their promoter (761):
Ciclev10000006m.g, Ciclev10000065m.g, Ciclev10000125m.g, Ciclev10000156m.g, Ciclev10000168m.g, Ciclev10000247m.g, Ciclev10000250m.g, Ciclev10000343m.g, Ciclev10000345m.g, Ciclev10000405m.g, Ciclev10000415m.g, Ciclev10000433m.g, Ciclev10000504m.g, Ciclev10000508m.g, Ciclev10000510m.g, Ciclev10000611m.g, Ciclev10000680m.g, Ciclev10000693m.g, Ciclev10000698m.g, Ciclev10000719m.g, Ciclev10000764m.g, Ciclev10000767m.g, Ciclev10000768m.g, Ciclev10000794m.g, Ciclev10000808m.g,
Ciclev10000819m.g, Ciclev10000849m.g, Ciclev10000866m.g, Ciclev10000875m.g, Ciclev10000921m.g, Ciclev10000984m.g, Ciclev10000986m.g, Ciclev10000991m.g, Ciclev10001086m.g, Ciclev10001147m.g, Ciclev10001174m.g, Ciclev10001194m.g, Ciclev10001195m.g, Ciclev10001292m.g, Ciclev10001305m.g, Ciclev10001561m.g, Ciclev10001675m.g, Ciclev10001693m.g, Ciclev10001754m.g, Ciclev10001767m.g, Ciclev10001946m.g, Ciclev10001980m.g, Ciclev10002024m.g, Ciclev10002077m.g, Ciclev10002268m.g,
Ciclev10002312m.g, Ciclev10002336m.g, Ciclev10002360m.g, Ciclev10002504m.g, Ciclev10002564m.g, Ciclev10002566m.g, Ciclev10002573m.g, Ciclev10002654m.g, Ciclev10002691m.g, Ciclev10002694m.g, Ciclev10002700m.g, Ciclev10002708m.g, Ciclev10002739m.g, Ciclev10002794m.g, Ciclev10002812m.g, Ciclev10002836m.g, Ciclev10002903m.g, Ciclev10002914m.g, Ciclev10002933m.g, Ciclev10002943m.g, Ciclev10002984m.g, Ciclev10002987m.g, Ciclev10003003m.g, Ciclev10003011m.g, Ciclev10003141m.g,
Ciclev10003185m.g, Ciclev10003197m.g, Ciclev10003218m.g, Ciclev10003238m.g, Ciclev10003254m.g, Ciclev10003257m.g, Ciclev10003363m.g, Ciclev10003471m.g, Ciclev10003519m.g, Ciclev10003529m.g, Ciclev10003593m.g, Ciclev10003600m.g, Ciclev10003616m.g, Ciclev10003621m.g, Ciclev10003660m.g, Ciclev10003710m.g, Ciclev10003726m.g, Ciclev10003758m.g, Ciclev10003792m.g, Ciclev10003924m.g, Ciclev10003953m.g, Ciclev10004079m.g, Ciclev10004139m.g, Ciclev10004168m.g, Ciclev10004361m.g,
Ciclev10004462m.g, Ciclev10004484m.g, Ciclev10004711m.g, Ciclev10004753m.g, Ciclev10004799m.g, Ciclev10004847m.g, Ciclev10004882m.g, Ciclev10004902m.g, Ciclev10004905m.g, Ciclev10004973m.g, Ciclev10005026m.g, Ciclev10005225m.g, Ciclev10005245m.g, Ciclev10005297m.g, Ciclev10005536m.g, Ciclev10005714m.g, Ciclev10005725m.g, Ciclev10005766m.g, Ciclev10005857m.g, Ciclev10005892m.g, Ciclev10005915m.g, Ciclev10005924m.g, Ciclev10006010m.g, Ciclev10006145m.g, Ciclev10006192m.g,
Ciclev10006342m.g, Ciclev10006428m.g, Ciclev10006514m.g, Ciclev10006582m.g, Ciclev10006750m.g, Ciclev10006852m.g, Ciclev10006937m.g, Ciclev10007018m.g, Ciclev10007041m.g, Ciclev10007079m.g, Ciclev10007088m.g, Ciclev10007209m.g, Ciclev10007261m.g, Ciclev10007272m.g, Ciclev10007279m.g, Ciclev10007384m.g, Ciclev10007405m.g, Ciclev10007535m.g, Ciclev10007602m.g, Ciclev10007644m.g, Ciclev10007699m.g, Ciclev10007745m.g, Ciclev10007880m.g, Ciclev10007902m.g, Ciclev10008112m.g,
Ciclev10008222m.g, Ciclev10008229m.g, Ciclev10008249m.g, Ciclev10008333m.g, Ciclev10008343m.g, Ciclev10008497m.g, Ciclev10008501m.g, Ciclev10008503m.g, Ciclev10008694m.g, Ciclev10008714m.g, Ciclev10008729m.g, Ciclev10008890m.g, Ciclev10009004m.g, Ciclev10009029m.g, Ciclev10009035m.g, Ciclev10009036m.g, Ciclev10009172m.g, Ciclev10009229m.g, Ciclev10009245m.g, Ciclev10009328m.g, Ciclev10009338m.g, Ciclev10009361m.g, Ciclev10009394m.g, Ciclev10009422m.g, Ciclev10009462m.g,
Ciclev10009503m.g, Ciclev10009510m.g, Ciclev10009522m.g, Ciclev10009532m.g, Ciclev10009595m.g, Ciclev10009612m.g, Ciclev10009701m.g, Ciclev10009720m.g, Ciclev10009724m.g, Ciclev10009861m.g, Ciclev10009975m.g, Ciclev10010016m.g, Ciclev10010027m.g, Ciclev10010067m.g, Ciclev10010176m.g, Ciclev10010184m.g, Ciclev10010195m.g, Ciclev10010250m.g, Ciclev10010455m.g, Ciclev10010459m.g, Ciclev10010531m.g, Ciclev10010546m.g, Ciclev10010553m.g, Ciclev10010559m.g, Ciclev10010564m.g,
Ciclev10010583m.g, Ciclev10010615m.g, Ciclev10010637m.g, Ciclev10010654m.g, Ciclev10010698m.g, Ciclev10010727m.g, Ciclev10010814m.g, Ciclev10010920m.g, Ciclev10010941m.g, Ciclev10010943m.g, Ciclev10010972m.g, Ciclev10011000m.g, Ciclev10011079m.g, Ciclev10011096m.g, Ciclev10011174m.g, Ciclev10011175m.g, Ciclev10011190m.g, Ciclev10011274m.g, Ciclev10011316m.g, Ciclev10011408m.g, Ciclev10011434m.g, Ciclev10011475m.g, Ciclev10011512m.g, Ciclev10011514m.g, Ciclev10011520m.g,
Ciclev10011534m.g, Ciclev10011584m.g, Ciclev10011596m.g, Ciclev10011612m.g, Ciclev10011638m.g, Ciclev10011834m.g, Ciclev10011860m.g, Ciclev10011861m.g, Ciclev10011865m.g, Ciclev10011960m.g, Ciclev10011964m.g, Ciclev10011991m.g, Ciclev10012036m.g, Ciclev10012063m.g, Ciclev10012095m.g, Ciclev10012128m.g, Ciclev10012203m.g, Ciclev10012274m.g, Ciclev10012459m.g, Ciclev10012464m.g, Ciclev10012467m.g, Ciclev10012479m.g, Ciclev10012534m.g, Ciclev10012583m.g, Ciclev10012586m.g,
Ciclev10012633m.g, Ciclev10012654m.g, Ciclev10012726m.g, Ciclev10012857m.g, Ciclev10012862m.g, Ciclev10012938m.g, Ciclev10013007m.g, Ciclev10013115m.g, Ciclev10013206m.g, Ciclev10013218m.g, Ciclev10013278m.g, Ciclev10013323m.g, Ciclev10013346m.g, Ciclev10013382m.g, Ciclev10013485m.g, Ciclev10013503m.g, Ciclev10013521m.g, Ciclev10013575m.g, Ciclev10013605m.g, Ciclev10013627m.g, Ciclev10013646m.g, Ciclev10013661m.g, Ciclev10013673m.g, Ciclev10013676m.g, Ciclev10013702m.g,
Ciclev10013751m.g, Ciclev10013778m.g, Ciclev10013799m.g, Ciclev10013820m.g, Ciclev10013867m.g, Ciclev10013868m.g, Ciclev10013934m.g, Ciclev10013953m.g, Ciclev10013957m.g, Ciclev10013967m.g, Ciclev10014085m.g, Ciclev10014149m.g, Ciclev10014163m.g, Ciclev10014203m.g, Ciclev10014215m.g, Ciclev10014221m.g, Ciclev10014269m.g, Ciclev10014314m.g, Ciclev10014400m.g, Ciclev10014402m.g, Ciclev10014404m.g, Ciclev10014433m.g, Ciclev10014444m.g, Ciclev10014456m.g, Ciclev10014459m.g,
Ciclev10014483m.g, Ciclev10014510m.g, Ciclev10014524m.g, Ciclev10014638m.g, Ciclev10014718m.g, Ciclev10014755m.g, Ciclev10014760m.g, Ciclev10014812m.g, Ciclev10014853m.g, Ciclev10014927m.g, Ciclev10014944m.g, Ciclev10014955m.g, Ciclev10014962m.g, Ciclev10015011m.g, Ciclev10015096m.g, Ciclev10015216m.g, Ciclev10015222m.g, Ciclev10015288m.g, Ciclev10015309m.g, Ciclev10015369m.g, Ciclev10015440m.g, Ciclev10015444m.g, Ciclev10015497m.g, Ciclev10015535m.g, Ciclev10015589m.g,
Ciclev10015603m.g, Ciclev10015632m.g, Ciclev10015715m.g, Ciclev10015758m.g, Ciclev10015825m.g, Ciclev10015967m.g, Ciclev10016038m.g, Ciclev10016066m.g, Ciclev10016085m.g, Ciclev10016152m.g, Ciclev10016158m.g, Ciclev10016177m.g, Ciclev10016179m.g, Ciclev10016201m.g, Ciclev10016218m.g, Ciclev10016236m.g, Ciclev10016275m.g, Ciclev10016422m.g, Ciclev10016428m.g, Ciclev10016477m.g, Ciclev10016580m.g, Ciclev10016648m.g, Ciclev10016745m.g, Ciclev10016768m.g, Ciclev10016868m.g,
Ciclev10016966m.g, Ciclev10016995m.g, Ciclev10017043m.g, Ciclev10017047m.g, Ciclev10017107m.g, Ciclev10017219m.g, Ciclev10017226m.g, Ciclev10017439m.g, Ciclev10017465m.g, Ciclev10017486m.g, Ciclev10017526m.g, Ciclev10017603m.g, Ciclev10017654m.g, Ciclev10017695m.g, Ciclev10017736m.g, Ciclev10017772m.g, Ciclev10017863m.g, Ciclev10017874m.g, Ciclev10017909m.g, Ciclev10017917m.g, Ciclev10017985m.g, Ciclev10017992m.g, Ciclev10018088m.g, Ciclev10018180m.g, Ciclev10018260m.g,
Ciclev10018265m.g, Ciclev10018289m.g, Ciclev10018301m.g, Ciclev10018377m.g, Ciclev10018383m.g, Ciclev10018429m.g, Ciclev10018452m.g, Ciclev10018460m.g, Ciclev10018467m.g, Ciclev10018525m.g, Ciclev10018540m.g, Ciclev10018545m.g, Ciclev10018546m.g, Ciclev10018681m.g, Ciclev10018685m.g, Ciclev10018802m.g, Ciclev10018807m.g, Ciclev10018814m.g, Ciclev10018842m.g, Ciclev10018875m.g, Ciclev10018885m.g, Ciclev10018930m.g, Ciclev10018935m.g, Ciclev10019033m.g, Ciclev10019222m.g,
Ciclev10019257m.g, Ciclev10019299m.g, Ciclev10019365m.g, Ciclev10019402m.g, Ciclev10019406m.g, Ciclev10019438m.g, Ciclev10019448m.g, Ciclev10019450m.g, Ciclev10019532m.g, Ciclev10019534m.g, Ciclev10019568m.g, Ciclev10019581m.g, Ciclev10019584m.g, Ciclev10019700m.g, Ciclev10019734m.g, Ciclev10019771m.g, Ciclev10019779m.g, Ciclev10019791m.g, Ciclev10019859m.g, Ciclev10020030m.g, Ciclev10020039m.g, Ciclev10020042m.g, Ciclev10020167m.g, Ciclev10020215m.g, Ciclev10020217m.g,
Ciclev10020258m.g, Ciclev10020430m.g, Ciclev10020504m.g, Ciclev10020539m.g, Ciclev10020545m.g, Ciclev10020600m.g, Ciclev10020624m.g, Ciclev10020644m.g, Ciclev10020645m.g, Ciclev10020662m.g, Ciclev10020693m.g, Ciclev10020756m.g, Ciclev10020818m.g, Ciclev10020835m.g, Ciclev10020840m.g, Ciclev10020843m.g, Ciclev10020863m.g, Ciclev10020935m.g, Ciclev10020968m.g, Ciclev10020972m.g, Ciclev10021021m.g, Ciclev10021053m.g, Ciclev10021082m.g, Ciclev10021083m.g, Ciclev10021119m.g,
Ciclev10021170m.g, Ciclev10021217m.g, Ciclev10021235m.g, Ciclev10021249m.g, Ciclev10021272m.g, Ciclev10021279m.g, Ciclev10021319m.g, Ciclev10021354m.g, Ciclev10021430m.g, Ciclev10021469m.g, Ciclev10021487m.g, Ciclev10021721m.g, Ciclev10021726m.g, Ciclev10021842m.g, Ciclev10021880m.g, Ciclev10021889m.g, Ciclev10022041m.g, Ciclev10022060m.g, Ciclev10022171m.g, Ciclev10022242m.g, Ciclev10022248m.g, Ciclev10022282m.g, Ciclev10022283m.g, Ciclev10022307m.g, Ciclev10022382m.g,
Ciclev10022392m.g, Ciclev10022502m.g, Ciclev10022509m.g, Ciclev10022514m.g, Ciclev10022544m.g, Ciclev10022731m.g, Ciclev10022743m.g, Ciclev10022818m.g, Ciclev10022892m.g, Ciclev10022926m.g, Ciclev10023024m.g, Ciclev10023040m.g, Ciclev10023136m.g, Ciclev10023190m.g, Ciclev10023213m.g, Ciclev10023226m.g, Ciclev10023247m.g, Ciclev10023260m.g, Ciclev10023364m.g, Ciclev10023457m.g, Ciclev10023464m.g, Ciclev10023555m.g, Ciclev10023680m.g, Ciclev10023685m.g, Ciclev10023693m.g,
Ciclev10023737m.g, Ciclev10023745m.g, Ciclev10023754m.g, Ciclev10023758m.g, Ciclev10023791m.g, Ciclev10023879m.g, Ciclev10023894m.g, Ciclev10023913m.g, Ciclev10023920m.g, Ciclev10023953m.g, Ciclev10024028m.g, Ciclev10024043m.g, Ciclev10024101m.g, Ciclev10024111m.g, Ciclev10024121m.g, Ciclev10024175m.g, Ciclev10024185m.g, Ciclev10024192m.g, Ciclev10024207m.g, Ciclev10024223m.g, Ciclev10024248m.g, Ciclev10024267m.g, Ciclev10024272m.g, Ciclev10024289m.g, Ciclev10024324m.g,
Ciclev10024364m.g, Ciclev10024435m.g, Ciclev10024485m.g, Ciclev10024531m.g, Ciclev10024533m.g, Ciclev10024578m.g, Ciclev10024587m.g, Ciclev10024636m.g, Ciclev10024708m.g, Ciclev10024742m.g, Ciclev10024767m.g, Ciclev10024840m.g, Ciclev10024865m.g, Ciclev10024951m.g, Ciclev10024968m.g, Ciclev10024977m.g, Ciclev10025071m.g, Ciclev10025125m.g, Ciclev10025174m.g, Ciclev10025258m.g, Ciclev10025274m.g, Ciclev10025279m.g, Ciclev10025280m.g, Ciclev10025305m.g, Ciclev10025337m.g,
Ciclev10025342m.g, Ciclev10025391m.g, Ciclev10025426m.g, Ciclev10025492m.g, Ciclev10025497m.g, Ciclev10025623m.g, Ciclev10025643m.g, Ciclev10025659m.g, Ciclev10025676m.g, Ciclev10025711m.g, Ciclev10025844m.g, Ciclev10025910m.g, Ciclev10025925m.g, Ciclev10025938m.g, Ciclev10026004m.g, Ciclev10026005m.g, Ciclev10026007m.g, Ciclev10026028m.g, Ciclev10026058m.g, Ciclev10026064m.g, Ciclev10026080m.g, Ciclev10026112m.g, Ciclev10026159m.g, Ciclev10026193m.g, Ciclev10026231m.g,
Ciclev10026376m.g, Ciclev10026383m.g, Ciclev10026391m.g, Ciclev10026415m.g, Ciclev10026452m.g, Ciclev10026498m.g, Ciclev10026517m.g, Ciclev10026534m.g, Ciclev10026691m.g, Ciclev10026750m.g, Ciclev10026796m.g, Ciclev10026810m.g, Ciclev10026846m.g, Ciclev10026902m.g, Ciclev10026904m.g, Ciclev10026917m.g, Ciclev10026925m.g, Ciclev10026963m.g, Ciclev10026972m.g, Ciclev10027042m.g, Ciclev10027114m.g, Ciclev10027196m.g, Ciclev10027218m.g, Ciclev10027263m.g, Ciclev10027264m.g,
Ciclev10027351m.g, Ciclev10027381m.g, Ciclev10027403m.g, Ciclev10027441m.g, Ciclev10027478m.g, Ciclev10027574m.g, Ciclev10027608m.g, Ciclev10027620m.g, Ciclev10027695m.g, Ciclev10027763m.g, Ciclev10027769m.g, Ciclev10027779m.g, Ciclev10027830m.g, Ciclev10027839m.g, Ciclev10027840m.g, Ciclev10027846m.g, Ciclev10027865m.g, Ciclev10027888m.g, Ciclev10027912m.g, Ciclev10027913m.g, Ciclev10028008m.g, Ciclev10028058m.g, Ciclev10028097m.g, Ciclev10028113m.g, Ciclev10028130m.g,
Ciclev10028131m.g, Ciclev10028235m.g, Ciclev10028241m.g, Ciclev10028243m.g, Ciclev10028282m.g, Ciclev10028353m.g, Ciclev10028360m.g, Ciclev10028371m.g, Ciclev10028372m.g, Ciclev10028400m.g, Ciclev10028405m.g, Ciclev10028424m.g, Ciclev10028475m.g, Ciclev10028503m.g, Ciclev10028615m.g, Ciclev10028617m.g, Ciclev10028691m.g, Ciclev10028758m.g, Ciclev10028764m.g, Ciclev10028796m.g, Ciclev10028818m.g, Ciclev10028887m.g, Ciclev10028924m.g, Ciclev10029158m.g, Ciclev10029202m.g,
Ciclev10029227m.g, Ciclev10029284m.g, Ciclev10029299m.g, Ciclev10029365m.g, Ciclev10029402m.g, Ciclev10029403m.g, Ciclev10029411m.g, Ciclev10029416m.g, Ciclev10029464m.g, Ciclev10029494m.g, Ciclev10029498m.g, Ciclev10029499m.g, Ciclev10029568m.g, Ciclev10029594m.g, Ciclev10029621m.g, Ciclev10029681m.g, Ciclev10029687m.g, Ciclev10029723m.g, Ciclev10029728m.g, Ciclev10029782m.g, Ciclev10029855m.g, Ciclev10029946m.g, Ciclev10030001m.g, Ciclev10030002m.g, Ciclev10030058m.g,
Ciclev10030121m.g, Ciclev10030133m.g, Ciclev10030170m.g, Ciclev10030193m.g, Ciclev10030198m.g, Ciclev10030276m.g, Ciclev10030286m.g, Ciclev10030364m.g, Ciclev10030420m.g, Ciclev10030532m.g, Ciclev10030540m.g, Ciclev10030659m.g, Ciclev10030683m.g, Ciclev10030744m.g, Ciclev10030755m.g, Ciclev10030757m.g, Ciclev10030813m.g, Ciclev10030820m.g, Ciclev10030821m.g, Ciclev10030886m.g, Ciclev10030927m.g, Ciclev10031064m.g, Ciclev10031101m.g, Ciclev10031163m.g, Ciclev10031290m.g,
Ciclev10031340m.g, Ciclev10031375m.g, Ciclev10031419m.g, Ciclev10031437m.g, Ciclev10031484m.g, Ciclev10031536m.g, Ciclev10031547m.g, Ciclev10031574m.g, Ciclev10031612m.g, Ciclev10031652m.g, Ciclev10031679m.g, Ciclev10031709m.g, Ciclev10031760m.g, Ciclev10031794m.g, Ciclev10031823m.g, Ciclev10031846m.g, Ciclev10031929m.g, Ciclev10031955m.g, Ciclev10032000m.g, Ciclev10032018m.g, Ciclev10032026m.g, Ciclev10032070m.g, Ciclev10032152m.g, Ciclev10032237m.g, Ciclev10032269m.g,
Ciclev10032293m.g, Ciclev10032300m.g, Ciclev10032364m.g, Ciclev10032390m.g, Ciclev10032404m.g, Ciclev10032408m.g, Ciclev10032426m.g, Ciclev10032490m.g, Ciclev10032524m.g, Ciclev10032565m.g, Ciclev10032697m.g, Ciclev10032749m.g, Ciclev10032851m.g, Ciclev10032912m.g, Ciclev10032914m.g, Ciclev10032944m.g, Ciclev10033123m.g, Ciclev10033218m.g, Ciclev10033260m.g, Ciclev10033293m.g, Ciclev10033296m.g, Ciclev10033331m.g, Ciclev10033350m.g, Ciclev10033384m.g, Ciclev10033428m.g,
Ciclev10033490m.g, Ciclev10033495m.g, Ciclev10033534m.g, Ciclev10033567m.g, Ciclev10033597m.g, Ciclev10033824m.g, Ciclev10033876m.g, Ciclev10033889m.g, Ciclev10033933m.g, Ciclev10033978m.g, Ciclev10033993m.g
